A KEGG organism pathway
Organism: Pontibacillus chungwhensis (Prokaryotes > Bacteria > Bacilli > Pontibacillus)
The steps and any description are KEGG's general ones. This genome's genes are matched to them by orthology.

[Genes]
  cwlD (QNI29_00915): N-acetylmuramoyl-L-alanine amidase CwlD [K01448; EC 3.5.1.28]
  QNI29_13750: N-acetylmuramoyl-L-alanine amidase [K01448; EC 3.5.1.28]
  QNI29_15070: N-acetylmuramoyl-L-alanine amidase [K01448; EC 3.5.1.28]
  QNI29_18200: N-acetylmuramoyl-L-alanine amidase [K01448; EC 3.5.1.28]

Name of this pathway: Cationic antimicrobial peptide (CAMP) resistance - Pontibacillus chungwhensis
KEGG pathway pchu01503
Class: Human Diseases > Drug resistance: antimicrobial
